Pentose phosphate pathway in Haloterrigena salina JCM 13891

Class: Carbohydrate degradation. Proteins placed by automatic annotation (unreviewed entries).

Sub-pathway: D-ribose 5-phosphate from D-ribulose 5-phosphate (non-oxidative stage)
Step 1 of 1: ribose-5-phosphate isomerase (EC 5.3.1.6). Genes: rpiA (C477_04799, M0CJ71)
  aldehydo-D-ribose 5-phosphate = D-ribulose 5-phosphate [RHEA:14657]

Sub-pathway: D-ribulose 5-phosphate from D-glucose 6-phosphate (oxidative stage)
Step 1 of 3: glucose-6-phosphate dehydrogenase [NAD(P)(+)] (EC 1.1.1.363). Genes: C477_02199 (M0CJA6)
  D-glucose 6-phosphate + NAD(+) = 6-phospho-D-glucono-1,5-lactone + NADH + H(+) [RHEA:38215]

Not placed at a step:
Member: phosphogluconate dehydrogenase (NAD(+)-dependent, decarboxylating) (EC 1.1.1.343). Genes: C477_06966 (M0CE27)
  6-phospho-D-gluconate + NAD(+) = D-ribulose 5-phosphate + CO2 + NADH [RHEA:33023]
